DUMP biosynthesis in Loktanella atrilutea

Class: Pyrimidine metabolism. Proteins placed by automatic annotation (unreviewed entries).

Sub-pathway: dUMP from dCTP (dUTP route)
Step 2 of 2: dUTP diphosphatase (EC 3.6.1.23). Genes: dut (SAMN05444339_104149, A0A1M4ZVS8)
  dUTP + H2O = dUMP + diphosphate + H(+) [RHEA:10248]
